A KEGG organism pathway
Organism: Agromyces soli (Prokaryotes > Bacteria > Actinomycetota > Agromyces)
Genes are placed on KEGG's reference pathway by orthology. The organism may not use every step.

Reaction sequence 1:
1) L-Serine => O-Acetyl-L-serine. L-Serine + Acetyl-CoA <=> O-Acetyl-L-serine + CoA (R00586, EC 2.3.1.30). Catalysed by serine O-acetyltransferase: cysE (MTP13_16675).
2) O-Acetyl-L-serine + Hydrogen sulfide => L-Cysteine. O-Acetyl-L-serine + Hydrogen sulfide <=> L-Cysteine + Acetate (R00897, EC 2.5.1.47). Catalysed by cysteine synthase: cysK (MTP13_16670).

Reaction sequence 2 (genes listed for only part of it):
1) Sulfate <=> Adenylyl sulfate. ATP + Sulfate <=> Diphosphate + Adenylyl sulfate (R00529, EC 2.7.7.4). Catalysed by sulfate adenylyltransferase subunit 1: MTP13_17680; sulfate adenylyltransferase subunit 2: cysD (MTP13_17685).
2) Adenylyl sulfate => 3'-Phosphoadenylyl sulfate. Reaction R00509. No gene is listed for this step.
3) 3'-Phosphoadenylyl sulfate => Sulfite. Thioredoxin + 3'-Phosphoadenylyl sulfate <=> Thioredoxin disulfide + Sulfite + Adenosine 3',5'-bisphosphate (R02021, EC 1.8.4.8). Catalysed by phosphoadenosine phosphosulfate reductase: MTP13_17690.
4) Sulfite <=> Hydrogen sulfide. Hydrogen sulfide + 6 Oxidized ferredoxin + 3 H2O <=> Sulfite + 6 Reduced ferredoxin + 6 H+ (R00859, EC 1.8.7.1). Catalysed by sulfite reductase (ferredoxin): MTP13_17695.

Further reactions:
O-Succinyl-L-homoserine + Hydrogen sulfide => Succinate + L-Homocysteine. O-Succinyl-L-homoserine + Hydrogen sulfide <=> L-Homocysteine + Succinate (R01288, EC 2.5.1.48). Catalysed by cystathionine gamma-synthase: MTP13_00345, MTP13_01235.
Thiosulfate => Sulfite. Thiosulfate + Cyanide ion <=> Sulfite + Thiocyanate (R01931, EC 2.8.1.1). Catalysed by thiosulfate/3-mercaptopyruvate sulfurtransferase: MTP13_07815, MTP13_13310.
L-Homoserine => O-Succinyl-L-homoserine. Succinyl-CoA + L-Homoserine <=> CoA + O-Succinyl-L-homoserine (R01777, EC 2.3.1.46). Catalysed by homoserine O-acetyltransferase/O-succinyltransferase: MTP13_16845.
Alkanesulfonate => Sulfite. Alkanesulfonate + Reduced FMN + Oxygen <=> Aldehyde + FMN + Sulfite + H2O (R07210, EC 1.14.14.5). Catalysed by FMN reductase: MTP13_16105.
Methanesulfonic acid => Sulfite. Methanesulfonic acid + Reduced FMN + Oxygen <=> FMN + Sulfite + H2O + Formaldehyde (R10206, EC 1.14.14.34, 1.14.14.5). Catalysed by FMN reductase: MTP13_16105.

Other genes on the map:
MTP13_17675: ABC transporter substrate-binding protein [K15553]
MTP13_02855: aliphatic sulfonate ABC transporter substrate-binding protein [K15553]
MTP13_06215: aliphatic sulfonate ABC transporter substrate-binding protein [K15553]
MTP13_17665: ABC transporter permease [K15554]
MTP13_02865: ABC transporter permease [K15554]
MTP13_06210: ABC transporter permease [K15554]
MTP13_06295: ABC transporter permease [K15554]
MTP13_17670: ABC transporter ATP-binding protein [K15555; EC 7.6.2.14]
MTP13_02860: ABC transporter ATP-binding protein [K15555; EC 7.6.2.14]
MTP13_06220: ABC transporter ATP-binding protein [K15555; EC 7.6.2.14]

This pathway is Sulfur metabolism - Agromyces soli.
KEGG pathway asoi00920
Class: Metabolism > Energy metabolism

Sulfur is an essential element for life and the metabolism of organic sulfur compounds plays an important role in the global sulfur cycle. Sulfur occurs in various oxidation states ranging from +6 in sulfate to -2 in sulfide (H2S). Sulfate reduction can occur in both an energy consuming assimilatory pathway and an energy producing dissimilatory pathway. The assimilatory pathway, which is found in a wide range of organisms, produces reduced sulfur compounds for the biosynthesis of S-containing amino acids and does not lead to direct excretion of sulfide. In the dissimilatory pathway, which is restricted to obligatory anaerobic bacterial and archaeal lineages, sulfate (or sulfur) is the terminal electron acceptor of the respiratory chain producing large quantities of inorganic sulfide. Both pathways start from the activation of sulfate by reaction with ATP to form adenylyl sulfate (APS). In the assimilatory pathway APS is converted to 3'-phosphoadenylyl sulfate (PAPS) and then reduced to sulfite, and sulfite is further reduced to sulfide by the assimilatory sulfite reductase. In the dissimilatory pathway APS is directly reduced to sulfite, and sulfite is further reduced to sulfide by the dissimilatory sulfite reductase. The capacity for oxidation of sulfur is quite widespread among bacteria and archaea, comprising phototrophs and chemolithoautotrophs. The SOX (sulfur-oxidation) system is a well-known sulfur oxidation pathway and is found in both photosynthetic and non-photosynthetic sulfur-oxidizing bacteria. Green sulfur bacteria and purple sulfur bacteria carry out anoxygenic photosynthesis with reduced sulfur compounds such as sulfide and elemental sulfur, as well as thiosulfate (in some species with the SOX system), as the electron donor for photoautotrophic growth. In some chemolithoautotrophic sulfur oxidizers (such as Thiobacillus denitrificans), it has been suggested that dissimilatory sulfur reduction enzymes operate in the reverse direction, forming a sulfur oxidation pathway from sulfite to APS and then to sulfate.

Modules complete in this genome:
Cysteine biosynthesis, serine => cysteine (M00021)
